Carbohydrates and related molecules in Nocardia mikamii NBRC 108933
Subsystem of EMBL GEMs Nocardia mikamii NBRC 108933, a genome-scale metabolic model of Nocardia mikamii NBRC 108933. It holds 11 reactions and 5 genes.
The model file names no subsystems; reactions are grouped by the subsystem or pathway that their identifiers have in BiGG, VMH, KEGG or MetaCyc, so a group may be only a fragment of its pathway.

- H2O + Nicotinamide adenine dinucleotide + Propanal -> 2 H+ + Nicotinamide adenine dinucleotide - reduced + Propionate (n-C3:0) in the cytosol. Aldehyde dehydrogenase  propanal  NAD, encoded by WP_084513091.1.
- H2O + Nicotinamide adenine dinucleotide + Aminoacetaldehyde -> Glycine + H+ + Nicotinamide adenine dinucleotide - reduced in the cytosol. Aldehyde dehydrogenase  aminoacetaldehyde  NAD, encoded by WP_084513091.1.
- H2O + Nicotinamide adenine dinucleotide + Hexanal -> 2 H+ + Hexanoate (n-C6:0) + Nicotinamide adenine dinucleotide - reduced in the cytosol. Aldehyde dehydrogenase  hexanal  NAD (EC 1.2.1.3, 1.2.1.36, 1.2.1.48), encoded by WP_084513091.1.
- L-Arabinose + H+ + Nicotinamide adenine dinucleotide phosphate - reduced <-> Nicotinamide adenine dinucleotide phosphate + L Arabinitol in the cytosol. Arabinose reductase (EC 1.1.1.2, 1.1.1.21), encoded by WP_062994726.1.
- H2O + Cellobiose -> 2 D-Glucose in the extracellular space. Beta glucosidase  cellobiose (EC 3.2.1.21, 3.2.1.74), encoded by WP_062996304.1.
- H2O + Alpha Methyl D glucoside -> D-Glucose + Methanol in the extracellular space. Beta glucosidase  methyl alpha D glucoside (EC 3.2.1.21), encoded by WP_062996304.1.
- H2O + Beta Methylglucoside -> D-Glucose + Methanol in the extracellular space. Beta glucosidase (EC 3.2.1.21), encoded by WP_062996304.1.
- 2 Glyoxylate + H+ -> CO2 + 2 Hydroxy 3 oxopropanoate in the cytosol. Glyoxalate carboligase (EC 4.1.1.47), encoded by WP_062996156.1.
- (R)-Glycerate + Nicotinamide adenine dinucleotide <-> H+ + Nicotinamide adenine dinucleotide - reduced + 2 Hydroxy 3 oxopropanoate in the cytosol. 2 hydroxy 3 oxopropionate reductase  NAD (EC 1.1.1, 1.1.1.60), no gene assigned.
- ATP + 2-Inosose -> ADP + Dihydroxyacetone phosphate + 2 H+ + Malonate semialdehyde in the cytosol. Inositol catabolic reactions  lumped, no gene assigned.
- H+ + L-tartrate -> CO2 + (R)-Glycerate in the cytosol. Tartrate decarboxylase (EC 4.1.1.73), encoded by WP_063000098.1.